Organism: Homo sapiens

Components:
1. NR2F6 (Nuclear receptor subfamily 2 group F member 6, UniProt P10588)
2. LACTB (Serine beta-lactamase-like protein LACTB, mitochondrial, UniProt P83111)
3. DHRS4L2 (Dehydrogenase/reductase SDR family member 4-like 2, UniProt Q6PKH6)
4. D2HGDH (D-2-hydroxyglutarate dehydrogenase, mitochondrial, UniProt Q8N465)
5. NIPSNAP3B (Protein NipSnap homolog 3B, UniProt Q9BS92)
6. NIPSNAP3A (Protein NipSnap homolog 3A, UniProt Q9UFN0)

hu.MAP: huMAP3_10087.1
Evidence: machine learning method evidence used in automatic assertion (ECO:0008004)

Complex: Predicted complex D2HGDH-DHRS4L2-LACTB-NIPSNAP3A and others
Complex Portal accession: CPX-23061